AGORA2 Paeniclostridium sordellii JGS6956: Glycolysis/gluconeogenesis
Organism: Paeniclostridium sordellii JGS6956
29 reactions and 27 genes.
Reactions are grouped by the subsystem they have in other AGORA2 strains.

1. 6-phospho-beta-glucosidase (6PHBG), EC 3.2.1.86
   H2O + Salicin 6-phosphate -> 2-(Hydroxymethyl)phenol + D-Glucose 6-phosphate  (cytoplasm)
   Genes: Paeniclostridium_sordellii_JGS6956__.RAST.CDS.2564 or Paeniclostridium_sordellii_JGS6956__.RAST.CDS.1335

2. alpha-D-Glucose 6-phosphate ketol-isomerase (G6PI), EC 5.3.1.9
   D-Glucose 6-phosphate <-> beta-D-glucose 6-phosphate  (cytoplasm)
   Genes: Paeniclostridium_sordellii_JGS6956__.RAST.CDS.2972

3. beta-D-Glucose 6-phosphate ketol-isomerase (G6PI3), EC 5.3.1.9
   beta-D-glucose 6-phosphate <-> D-Fructose 6-phosphate  (cytoplasm)
   Genes: Paeniclostridium_sordellii_JGS6956__.RAST.CDS.2972

4. Phosphofructokinase (PFK), EC 2.7.1.11
   ATP + D-Fructose 6-phosphate -> ADP + D-Fructose 1,6-bisphosphate + H+  (cytoplasm)
   Genes: Paeniclostridium_sordellii_JGS6956__.RAST.CDS.3000

5. Fructose-Bisphosphate Aldolase (FBA), EC 4.1.2.13
   D-Fructose 1,6-bisphosphate <-> Dihydroxyacetone phosphate + Glyceraldehyde 3-phosphate  (cytoplasm)
   Genes: Paeniclostridium_sordellii_JGS6956__.RAST.CDS.3057

6. Triose-Phosphate Isomerase (TPI), EC 5.3.1.1
   Dihydroxyacetone phosphate <-> Glyceraldehyde 3-phosphate  (cytoplasm)
   Genes: Paeniclostridium_sordellii_JGS6956__.RAST.CDS.2919

7. Glyceraldehyde-3-Phosphate Dehydrogenase (GAPD), EC 1.2.1.12, 1.2.1.59
   Glyceraldehyde 3-phosphate + NAD+ + phosphate <-> 3-Phospho-D-glyceroyl phosphate + H+ + NADH  (cytoplasm)
   Genes: Paeniclostridium_sordellii_JGS6956__.RAST.CDS.230 or Paeniclostridium_sordellii_JGS6956__.RAST.CDS.2921

8. Phosphoglycerate Kinase (PGK), EC 2.7.2.3
   3-Phospho-D-glycerate + ATP <-> 3-Phospho-D-glyceroyl phosphate + ADP  (cytoplasm)
   Genes: Paeniclostridium_sordellii_JGS6956__.RAST.CDS.2920

9. Fructose-Bisphosphatase (FBP), EC 3.1.3.11
   D-Fructose 1,6-bisphosphate + H2O -> D-Fructose 6-phosphate + phosphate  (cytoplasm)
   Genes: Paeniclostridium_sordellii_JGS6956__.RAST.CDS.59 or Paeniclostridium_sordellii_JGS6956__.RAST.CDS.313

10. Glucose-6-Phosphate Isomerase (PGI), EC 5.3.1.9
   D-Glucose 6-phosphate <-> D-Fructose 6-phosphate  (cytoplasm)
   Genes: Paeniclostridium_sordellii_JGS6956__.RAST.CDS.2972

11. Phosphoglucomutase (PGMT), EC 5.4.2.2, 5.4.2.5, 5.4.2.8
   D-Glucose 1-phosphate <-> D-Glucose 6-phosphate  (cytoplasm)

12. Salicin 6 phosphate glucohydrolase (6PHBG2), EC 3.2.1.86
   H2O + Salicin 6-phosphate -> 2-(Hydroxymethyl)phenol + beta-D-glucose 6-phosphate  (cytoplasm)
   Genes: Paeniclostridium_sordellii_JGS6956__.RAST.CDS.2564 or Paeniclostridium_sordellii_JGS6956__.RAST.CDS.1335

13. Arbutin 6-phosphate glucohydrolase (AB6PGH), EC 3.2.1.86
   Arbutin 6-phosphate + H2O -> D-Glucose 6-phosphate + Hydroquinone  (cytoplasm)
   Genes: Paeniclostridium_sordellii_JGS6956__.RAST.CDS.1335 or Paeniclostridium_sordellii_JGS6956__.RAST.CDS.2564

14. Arbutin 6-phosphate glucohydrolase (AB6PGH2), EC 3.2.1.86
   Arbutin 6-phosphate + H2O -> beta-D-glucose 6-phosphate + Hydroquinone  (cytoplasm)
   Genes: Paeniclostridium_sordellii_JGS6956__.RAST.CDS.2564 or Paeniclostridium_sordellii_JGS6956__.RAST.CDS.1335

15. alcohol dehydrogenase (ethanol) (ALCD2x), EC 1.1.1.1, 1.1.1.71
   Ethanol + NAD+ <-> Acetaldehyde + H+ + NADH  (cytoplasm)
   Genes: Paeniclostridium_sordellii_JGS6956__.RAST.CDS.1134 or Paeniclostridium_sordellii_JGS6956__.RAST.CDS.3035

16. Aldehyde Dehydrogenase (Acetaldehyde, NAD) (ALDD2x), EC 1.2.1.3, 1.2.1.5
   Acetaldehyde + H2O + NAD+ -> Acetate + 2 H+ + NADH  (cytoplasm)
   Genes: Paeniclostridium_sordellii_JGS6956__.RAST.CDS.1826

17. Acetyl Coenzyme A Synthetase (ACS), EC 6.2.1.1
   Acetate + ATP + CoA -> Acetyl-CoA + AMP + Diphosphate  (cytoplasm)

18. 6-phospho-beta-glucosidase (BGLA1), EC 3.2.1.86
   6-Phospho-beta-D-glucosyl-(1,4)-D-glucose + H2O -> D-Glucose 6-phosphate + D-glucose  (cytoplasm)
   Genes: Paeniclostridium_sordellii_JGS6956__.RAST.CDS.1335 or Paeniclostridium_sordellii_JGS6956__.RAST.CDS.2564

19. aldose 1-epimerase (glucose), reversible (GALM1r), EC 5.1.3.3
   beta D-glucose <-> D-glucose  (cytoplasm)
   Genes: Paeniclostridium_sordellii_JGS6956__.RAST.CDS.937

20. Enolase (ENO), EC 4.2.1.11
   D-Glycerate 2-phosphate <-> H2O + Phosphoenolpyruvate  (cytoplasm)
   Genes: Paeniclostridium_sordellii_JGS6956__.RAST.CDS.2917

21. Pyruvate Kinase (PYK), EC 2.7.1.40
   ADP + H+ + Phosphoenolpyruvate -> ATP + Pyruvate  (cytoplasm)
   Genes: Paeniclostridium_sordellii_JGS6956__.RAST.CDS.2999

22. L-Lactate Dehydrogenase (LDH_L), EC 1.1.1.27
   L-lactate + NAD+ <-> H+ + NADH + Pyruvate  (cytoplasm)
   Genes: Paeniclostridium_sordellii_JGS6956__.RAST.CDS.2867 or Paeniclostridium_sordellii_JGS6956__.RAST.CDS.929

23. Pyruvate,phosphate dikinase. (PPDK), EC 2.7.9.1
   ATP + phosphate + Pyruvate -> AMP + H+ + Phosphoenolpyruvate + Diphosphate  (cytoplasm)
   Genes: Paeniclostridium_sordellii_JGS6956__.RAST.CDS.1664

24. fructose-1-phosphate kinase (FRUK), EC 2.7.1.56
   ATP + D-Fructose 1-phosphate -> ADP + D-Fructose 1,6-bisphosphate + H+  (cytoplasm)
   Genes: Paeniclostridium_sordellii_JGS6956__.RAST.CDS.261 and Paeniclostridium_sordellii_JGS6956__.RAST.CDS.170

25. glucose-1-phosphate adenylyltransferase (GLGC), EC 2.7.7.27
   ATP + D-Glucose 1-phosphate + H+ -> ADP alpha-D-glucoside(2-) + Diphosphate  (cytoplasm)
   Genes: Paeniclostridium_sordellii_JGS6956__.RAST.CDS.3408 and Paeniclostridium_sordellii_JGS6956__.RAST.CDS.3409

26. pyruvate dehydrogenase (dihydrolipoamide dehydrogenase) (PDHc), EC 1.8.1.4
   dihydrolipoamide + NAD+ -> H+ + lipoamide + NADH  (cytoplasm)
   Genes: Paeniclostridium_sordellii_JGS6956__.RAST.CDS.3113

27. Phosphofructokinase (PFK_2), EC 2.7.1.11
   ATP + D-Tagatose 6-phosphate -> ADP + H+ + D-Tagatose 1,6-biphosphate  (cytoplasm)
   Genes: (Paeniclostridium_sordellii_JGS6956__.RAST.CDS.170 and Paeniclostridium_sordellii_JGS6956__.RAST.CDS.261) or Paeniclostridium_sordellii_JGS6956__.RAST.CDS.3000

28. Phosphoglycerate Mutase (PGM), EC 5.4.2.1, 5.4.2.11, 5.4.2.12
   D-Glycerate 2-phosphate <-> 3-Phospho-D-glycerate  (cytoplasm)
   Genes: Paeniclostridium_sordellii_JGS6956__.RAST.CDS.827 or Paeniclostridium_sordellii_JGS6956__.RAST.CDS.2918

29. D-Glyceraldehyde:NAD+ Oxidoreductase Ec:1.2.1.3 (r0392)
   D-Glyceraldehyde + H2O + NAD+ <-> D-glycerate + 2 H+ + NADH  (cytoplasm)
   Genes: Paeniclostridium_sordellii_JGS6956__.RAST.CDS.1826